Oxidative Phosphorylation in Bacillus weihaiensis Alg07
Subsystem of EMBL GEMs Bacillus weihaiensis Alg07, a genome-scale metabolic model of Bacillus weihaiensis Alg07. It holds 10 reactions and 10 genes.
The model file names no subsystems; reactions are grouped by the subsystem or pathway that their identifiers have in BiGG, VMH, KEGG or MetaCyc, so a group may be only a fragment of its pathway.

- Glycerol 3-phosphate + Ubiquinone-8 -> Dihydroxyacetone phosphate + Ubiquinol-8 in the cytosol. Glycerol-3-phosphate dehydrogenase (ubiquinone-8), encoded by WP_072578505.1.
- Glycerol 3-phosphate + Menaquinone 8 -> Dihydroxyacetone phosphate + Menaquinol 8 in the cytosol. Glycerol-3-phosphate dehydrogenase (menaquinone-8), encoded by WP_072578505.1.
- H+ + Nicotinamide adenine dinucleotide phosphate - reduced + Ubiquinone-8 -> Nicotinamide adenine dinucleotide phosphate + Ubiquinol-8 in the cytosol. NADPH Quinone Reductase (Ubiquinone-8), encoded by WP_072580293.1 or WP_072580962.1.
- H+ + Menaquinone 8 + Nicotinamide adenine dinucleotide phosphate - reduced -> Menaquinol 8 + Nicotinamide adenine dinucleotide phosphate in the cytosol. NADPH Quinone Reductase (Menaquinone-8), encoded by WP_072580962.1.
- Nicotinamide adenine dinucleotide + Nicotinamide adenine dinucleotide phosphate - reduced -> Nicotinamide adenine dinucleotide - reduced + Nicotinamide adenine dinucleotide phosphate in the cytosol. NAD transhydrogenase (EC 1.6.1.3), encoded by WP_072581743.1.
- 2 H+ [cytosol] + Nitrate [cytosol] + Ubiquinol-8 [cytosol] -> H2O [cytosol] + Nitrite [cytosol] + Ubiquinone-8 [cytosol] + 2 H+ [extracellular space]. Nitrate reductase (Ubiquinol-8), no gene assigned.
- H+ + Nicotinamide adenine dinucleotide phosphate - reduced + Oxidized thioredoxin -> Nicotinamide adenine dinucleotide phosphate + Reduced thioredoxin in the cytosol. Thioredoxin reductase (NADPH) (EC 1.8.1.9), encoded by WP_072578445.1 or WP_072578841.1 or WP_072581393.1 or WP_072581634.1 or WP_099092724.1 or WP_099092794.1.
- 2-Demethylmenaquinone 8 + Glycerol 3-phosphate -> 2-Demethylmenaquinol 8 + Dihydroxyacetone phosphate in the cytosol. Glycerol-3-phosphate dehydrogenase (demethylmenaquinone-8) (EC 1.1.99.5), encoded by WP_072578505.1.
- 2-Demethylmenaquinol 8 [cytosol] + H+ [extracellular space] + Trimethylamine N-oxide [extracellular space] -> 2-Demethylmenaquinone 8 [cytosol] + H2O [extracellular space] + Trimethylamine [extracellular space]. Trimethylamine N-oxide reductase (demethylmenaquinol 8), no gene assigned.
- 2-Demethylmenaquinone 8 + H+ + Nicotinamide adenine dinucleotide phosphate - reduced -> 2-Demethylmenaquinol 8 + Nicotinamide adenine dinucleotide phosphate in the cytosol. NADPH Quinone Reductase (2-Demethylmenaquinone-8), encoded by WP_072580962.1.

Genes: WP_072578505.1, WP_072580293.1, WP_072580962.1, WP_072581743.1, WP_072578445.1, WP_072578841.1, WP_072581393.1, WP_072581634.1, WP_099092724.1, WP_099092794.1